Lipopolysaccharide biosynthesis in Edwardsiella tarda EIB202
Subsystem of AGORA2 Edwardsiella tarda EIB202, a genome-scale metabolic model of Edwardsiella tarda EIB202, version 2.01. It holds 30 reactions and 28 genes.

reaction | equation | compartment | EC | gene rule | PMID
KDOPSr: 3-deoxy-D-manno-octulosonic-acid 8-phosphate synthease, reversible | D-Arabinose 5-phosphate + H2O + Phosphoenolpyruvate <=> 3-Deoxy-D-manno-octulosonate 8-phosphate + phosphate | cytosol | 2.5.1.55 | ETAE_RS06635 | -
KDOPP: 3-deoxy-manno-octulosonate-8-phosphatase | H2O + 3-Deoxy-D-manno-octulosonate 8-phosphate => 3-Deoxy-D-manno-2-octulosonate + phosphate | cytosol | 3.1.3.45 | ETAE_RS02410 or kdsC | -
KDOCT2: 3-deoxy-manno-octulosonate cytidylyltransferase | CTP + 3-Deoxy-D-manno-2-octulosonate => CMP-3-deoxy-D-manno-octulosonate + Diphosphate | cytosol | 2.7.7.38 | (ETAE_RS10065 or kdsB) or (WP_012847612.1 or ETAE_RS03590) | -
CDOSKT: 3-deoxy-D-manno-octulosonic acid transferase | CMP-3-deoxy-D-manno-octulosonate + KDO-lipid IV(A) <=> CMP + H+ + KDO(2)-lipid IV(A) | cytosol | 2.4.99.13 | ETAE_RS00310 | -
EDTXS1: Endotoxin Synthesis (lauroyl transferase) | Dodecanoyl-ACP (n-C12:0ACP) + KDO(2)-lipid IV(A) => acyl carrier protein + KDO(2)-lipid IV(A) with laurate | cytosol | 2.3.1.- | ETAE_RS02240 or L1P05_RS02320 or ETAE_RS06810 or ETAE_RS13635 | -
EDTXS2: Endotoxin Synthesis (myristoyl transferase) | KDO(2)-lipid IV(A) with laurate + Myristoyl-ACP (n-C14:0ACP) => acyl carrier protein + KDO(2)-lipid (A) | cytosol | 2.3.1.- | lpxM | -
HEPT1: heptosyltransferase I (LPS core synthesis) | ADP-L-glycero-D-manno-heptose + KDO(2)-lipid (A) => ADP + H+ + heptosyl-kdo2-lipidA | cytosol | 2.4.1.- | ETAE_RS00345 | -
HEPT2: heptosyltransferase II (LPS core synthesis) | ADP-L-glycero-D-manno-heptose + heptosyl-kdo2-lipidA => ADP + H+ + heptosyl-heptosyl-kdo2-lipidA | cytosol | 2.4.1.- | ETAE_RS00350 | -
HEPK1: LPS heptose kinase I (LPS core synthesis) | ATP + heptosyl-heptosyl-kdo2-lipidA => ADP + H+ + phospho-heptosyl-heptosyl-kdo2-lipidA | cytosol | 2.7.1.166 | - | -
HEPT3: heptosyltransferase III (LPS core synthesis) | ADP-L-glycero-D-manno-heptose + phospho-heptosyl-heptosyl-kdo2-lipidA => ADP + H+ + heptosyl-phospho-heptosyl-heptosyl-kdo2-lipidA | cytosol | 2.4.1.- | ETAE_RS00325 | -
HEPK2: LPS heptose kinase II (LPS core synthesis) | ATP + heptosyl-phospho-heptosyl-heptosyl-kdo2-lipidA => ADP + H+ + phospho-heptosyl-phospho-heptosyl-heptosyl-kdo2-lipidA | cytosol | 2.7.1.167 | - | -
MOAT3C: 3-deoxy-D-manno-octulosonic acid transferase III (LPS core biosynthesis) | CMP-3-deoxy-D-manno-octulosonate + phospho-heptosyl-phospho-heptosyl-heptosyl-kdo2-lipidA => CMP + H+ + kdo-phospho-heptosyl-phospho-heptosyl-heptosyl-kdo2-lipidA | cytosol | 2.4.99.12 | - | -
RHAT1: rhamnosyltransferase I (LPS core biosynthesis) | dTDP-L-rhamnose + kdo-phospho-heptosyl-phospho-heptosyl-heptosyl-kdo2-lipidA => dTDP + H+ + inner core oligosaccharide lipid A (E coli) | cytosol | 2.4.1.- | - | -
GLCTR1: glucosyltransferase I (LPS core synthesis) | inner core oligosaccharide lipid A (E coli) + UDPglucose => glucosyl-inner core oligosaccharide lipid A + H+ + UDP | cytosol | 2.4.1.- | ETAE_RS00320 | -
GALT1: galactosyltransferase I (LPS core synthesis) | glucosyl-inner core oligosaccharide lipid A + UDPglucose => galactosyl-glucosyl-inner core oligosaccharide lipid A + H+ + UDP | cytosol | 2.4.1.- | - | -
GLCTR2: glucosyltransferase II (LPS core synthesis) | galactosyl-glucosyl-inner core oligosaccharide lipid A + UDPglucose => glucosyl-galactosyl-glucosyl-inner core oligosaccharide lipid A + H+ + UDP | cytosol | 2.4.1.- | - | -
GLCTR3: glucosyltransferase III (LPS core synthesis) | glucosyl-galactosyl-glucosyl-inner core oligosaccharide lipid A + UDPglucose => glucosyl-glucosyl-galactosyl-glucosyl-inner core oligosaccharide lipid A + H+ + UDP | cytosol | 2.4.1.- | - | -
HEPT4: heptosyltransferase IV (LPS core synthesis) | ADP-L-glycero-D-manno-heptose + glucosyl-glucosyl-galactosyl-glucosyl-inner core oligosaccharide lipid A => ADP + core oligosaccharide lipid A + H+ | cytosol | 2.4.1.56 | - | -
MOAT: 3-deoxy-D-manno-octulosonic acid transferase | CMP-3-deoxy-D-manno-octulosonate + 2,3,23-Tetrakis(beta-hydroxymyristoyl)-D-glucosaminyl-1,6-beta-D-glucosamine 1,4-bisphosphate => CMP + H+ + KDO-lipid IV(A) | cytosol | 2.4.99.12 | ETAE_RS00310 | -
S7PIr: sedoheptulose 7-phosphate isomerase (reversible) | Sedoheptulose 7-phosphate <=> D-Glycero-D-manno-heptose 7-phosphate | cytosol | 5.3.1.- | - | -
GMHEPK: D-glycero-D-manno-heptose 7-phosphate kinase | ATP + D-Glycero-D-manno-heptose 7-phosphate => ADP + D-Glycero-D-manno-heptose 1,7-bisphosphate + H+ | cytosol | 2.7.1.167, 2.7.7.70 | - | -
GMHEPPA: D-glycero-D-manno-heptose 1,7-bisphosphate phosphatase | D-Glycero-D-manno-heptose 1,7-bisphosphate + H2O => D-Glycero-D-manno-heptose 1-phosphate + phosphate | cytosol | 3.1.3.82, 3.1.3.83 | ETAE_RS02670 | -
GMHEPAT: D-glycero-D-manno-hepose 1-phosphate adenyltransferase | ATP + D-Glycero-D-manno-heptose 1-phosphate + H+ => ADP-D-glycero-D-manno-heptose + Diphosphate | cytosol | 2.7.1.167, 2.7.7.70 | - | -
AGMHE: ADP-D-glycero-D-manno-heptose epimerase | ADP-D-glycero-D-manno-heptose => ADP-L-glycero-D-manno-heptose | cytosol | 5.1.3.20 | ETAE_RS00355 | -
TDPDRRr: dTDP-4-dehydrorhamnose reductase, reversible | dTDP-4-dehydro-6-deoxy-L-mannose(2-) + H+ + NADPH <=> dTDP-L-rhamnose + NADP+ | cytosol | 1.1.1.133 | - | -
UHGADA: UDP-3-O-acetylglucosamine deacetylase | H2O + UDP-3-O-(3-hydroxytetradecanoyl)-N-acetylglucosamine => Acetate + UDP-3-O-(3-hydroxytetradecanoyl)-D-glucosamine | cytosol | 3.5.1.108 | lpxC or ETAE_RS03110 | -
U23GAAT: UDP-3-O-(3-hydroxymyristoyl)glucosamine acyltransferase | (R)-3-Hydroxytetradecanoyl-[acyl-carrier protein] + UDP-3-O-(3-hydroxytetradecanoyl)-D-glucosamine => acyl carrier protein + H+ + UDP-2,3-bis(3-hydroxytetradecanoyl)glucosamine | cytosol | 2.3.1.191 | ETAE_RS03610 | -
LPADSS: Lipid A disaccaride synthase | 2,3-Bis(3-hydroxytetradecanoyl)-beta-D-glucosaminyl 1-phosphate + UDP-2,3-bis(3-hydroxytetradecanoyl)glucosamine => H+ + Lipid A Disaccharide + UDP | cytosol | 2.4.1.182 | lpxB or ETAE_RS03625 | -
TDSK: Tetraacyldisaccharide 4kinase | ATP + Lipid A Disaccharide => ADP + H+ + 2,3,23-Tetrakis(beta-hydroxymyristoyl)-D-glucosaminyl-1,6-beta-D-glucosamine 1,4-bisphosphate | cytosol | 2.7.1.130 | lpxK or ETAE_RS10080 | -
USHD: UDP-sugar hydrolase | H2O + UDP-2,3-bis(3-hydroxytetradecanoyl)glucosamine => 2 H+ + 2,3-Bis(3-hydroxytetradecanoyl)-beta-D-glucosaminyl 1-phosphate + UMP | cytosol | 3.6.1.45 | ETAE_RS12545 or lpxH | -